A KEGG organism pathway
Organism: Lentilactobacillus terminaliae (Prokaryotes > Bacteria > Bacilli > Lentilactobacillus)
The steps and any description are KEGG's general ones. This genome's genes are matched to them by orthology.
Only part of this genome's gene assignments is listed here.

[Reactions]
- Tetrahydrofolate <=> 5,10-Methylenetetrahydrofolate. 5,10-Methylenetetrahydrofolate + Glycine + H2O <=> Tetrahydrofolate + L-Serine (R00945, EC 2.1.2.1). Catalysed by glycine hydroxymethyltransferase: glyA (O0236_006400).
- L-Methionine => S-Adenosyl-L-methionine. Orthophosphate + Diphosphate + S-Adenosyl-L-methionine <=> ATP + L-Methionine + H2O (R00177, EC 2.5.1.6). Catalysed by S-adenosylmethionine synthetase: metK (O0236_004290).
- 5,10-Methylenetetrahydrofolate => 5-Methyltetrahydrofolate. 5-Methyltetrahydrofolate + NAD+ <=> 5,10-Methylenetetrahydrofolate + NADH + H+ (R07168, EC 1.5.1.54). Catalysed by methylenetetrahydrofolate reductase (NADH): metF (O0236_000775).
- L-Homocysteine => L-Methionine. S-Methyl-L-methionine + L-Homocysteine <=> 2 L-Methionine (R11063, EC 2.1.1.10). Catalysed by homocysteine S-methyltransferase: mmuM (O0236_001150).

[Other genes on the map]
- lpdA (O0236_007840): dihydrolipoyl dehydrogenase [K00382; EC 1.8.1.4]

This pathway is One carbon pool by folate - Lentilactobacillus terminaliae.
KEGG pathway ltm00670
Class: Metabolism > Metabolism of cofactors and vitamins
